# Valine, leucine and isoleucine biosynthesis - Francisella tularensis subsp. novicida U112
KEGG pathway ftx00290
Organism: Francisella tularensis subsp. novicida U112 (Prokaryotes > Bacteria > other Gammaproteobacteria > Francisella)
Genes are placed on KEGG's reference pathway by orthology. The organism may not use every step.
Class: Metabolism > Amino acid metabolism

## Valine/isoleucine biosynthesis, pyruvate => valine / 2-oxobutanoate => isoleucine (module M00019, complete in this genome)
Step 1: Pyruvate => (S)-2-Acetolactate. (S)-2-Acetolactate + CO2 <=> 2 Pyruvate (R00226, EC 2.2.1.6). Catalysed by acetolactate synthase I/II/III large subunit: ilvB (AW25_966); acetolactate synthase I/III small subunit: AW25_967.
Step 2: (S)-2-Acetolactate <=> 3-Hydroxy-3-methyl-2-oxobutanoic acid (R05071, EC 1.1.1.86). Catalysed by ketol-acid reductoisomerase: ilvC (AW25_968).
Step 3: 3-Hydroxy-3-methyl-2-oxobutanoic acid <=> (R)-2,3-Dihydroxy-3-methylbutanoate. (R)-2,3-Dihydroxy-3-methylbutanoate + NADP+ <=> 3-Hydroxy-3-methyl-2-oxobutanoic acid + NADPH + H+ (R04440, EC 1.1.1.86). Catalysed by ketol-acid reductoisomerase: ilvC.
Alternative to steps 2-3: (S)-2-Acetolactate => (R)-2,3-Dihydroxy-3-methylbutanoate. (R)-2,3-Dihydroxy-3-methylbutanoate + NADP+ <=> (S)-2-Acetolactate + NADPH + H+ (R04439, EC 1.1.1.86). Catalysed by ketol-acid reductoisomerase: ilvC.
Step 4: (R)-2,3-Dihydroxy-3-methylbutanoate => 3-Methyl-2-oxobutanoic acid. (R)-2,3-Dihydroxy-3-methylbutanoate <=> 3-Methyl-2-oxobutanoic acid + H2O (R04441, EC 4.2.1.9). Catalysed by dihydroxy-acid dehydratase: ilvD (AW25_965).
Step 5: 3-Methyl-2-oxobutanoic acid => L-Valine. L-Valine + 2-Oxoglutarate <=> 3-Methyl-2-oxobutanoic acid + L-Glutamate (R01214, EC 2.6.1.42). Catalysed by branched-chain amino acid aminotransferase: ilvE (AW25_137).
Step 6: New starting compound: 2-Oxobutanoate => (S)-2-Aceto-2-hydroxybutanoate. Pyruvate + 2-Oxobutanoate <=> (S)-2-Aceto-2-hydroxybutanoate + CO2 (R08648, EC 2.2.1.6). Catalysed by acetolactate synthase I/II/III large subunit: ilvB; acetolactate synthase I/III small subunit: AW25_967.
Step 7: (S)-2-Aceto-2-hydroxybutanoate <=> (R)-3-Hydroxy-3-methyl-2-oxopentanoate (R05069, EC 1.1.1.86). Catalysed by ketol-acid reductoisomerase: ilvC.
Step 8: (R)-3-Hydroxy-3-methyl-2-oxopentanoate <=> (R)-2,3-Dihydroxy-3-methylpentanoate. (R)-2,3-Dihydroxy-3-methylpentanoate + NADP+ <=> (R)-3-Hydroxy-3-methyl-2-oxopentanoate + NADPH + H+ (R05068, EC 1.1.1.86). Catalysed by ketol-acid reductoisomerase: ilvC.
Step 9: (R)-2,3-Dihydroxy-3-methylpentanoate => (S)-3-Methyl-2-oxopentanoic acid. (R)-2,3-Dihydroxy-3-methylpentanoate <=> (S)-3-Methyl-2-oxopentanoic acid + H2O (R05070, EC 4.2.1.9). Catalysed by dihydroxy-acid dehydratase: ilvD.
Step 10: (S)-3-Methyl-2-oxopentanoic acid => L-Isoleucine. L-Isoleucine + 2-Oxoglutarate <=> (S)-3-Methyl-2-oxopentanoic acid + L-Glutamate (R02199, EC 2.6.1.42). Catalysed by branched-chain amino acid aminotransferase: ilvE.

## Leucine biosynthesis, 2-oxoisovalerate => 2-oxoisocaproate (module M00432, complete in this genome)
Step 1: 3-Methyl-2-oxobutanoic acid + Acetyl-CoA => alpha-Isopropylmalate. alpha-Isopropylmalate + CoA <=> Acetyl-CoA + 3-Methyl-2-oxobutanoic acid + H2O (R01213, EC 2.3.3.13). Catalysed by 2-isopropylmalate synthase: AW25_138.
Step 2: alpha-Isopropylmalate <=> (2R,3S)-3-Isopropylmalate. alpha-Isopropylmalate <=> 2-Isopropylmaleate + H2O (R03968, EC 4.2.1.33). Catalysed by 3-isopropylmalate/(R)-2-methylmalate dehydratase large subunit: leuC (AW25_139); 3-isopropylmalate/(R)-2-methylmalate dehydratase small subunit: leuD (AW25_140). Then: (2R,3S)-3-Isopropylmalate <=> 2-Isopropylmaleate + H2O (R04001, EC 4.2.1.33). Catalysed by 3-isopropylmalate/(R)-2-methylmalate dehydratase large subunit: leuC; 3-isopropylmalate/(R)-2-methylmalate dehydratase small subunit: leuD.
Step 3: (2R,3S)-3-Isopropylmalate => 4-Methyl-2-oxopentanoate. (2R,3S)-3-Isopropylmalate + NAD+ <=> (2S)-2-Isopropyl-3-oxosuccinate + NADH + H+ (R04426, EC 1.1.1.85). Catalysed by 3-isopropylmalate dehydrogenase: leuB (AW25_141). Then: 4-Methyl-2-oxopentanoate + CO2 <=> (2S)-2-Isopropyl-3-oxosuccinate (R01652). Non-enzymatic.

## Isoleucine biosynthesis, pyruvate => 2-oxobutanoate (module M00535, partly present)
Step 1: Pyruvate => (R)-2-Methylmalate. Reaction R07399. No gene is listed for this step.
Step 2: (R)-2-Methylmalate => 2-Methylmaleate. (R)-2-Methylmalate <=> 2-Methylmaleate + H2O (R03896, EC 4.2.1.35). Catalysed by 3-isopropylmalate/(R)-2-methylmalate dehydratase large subunit: leuC; 3-isopropylmalate/(R)-2-methylmalate dehydratase small subunit: leuD.
Step 3: 2-Methylmaleate => D-erythro-3-Methylmalate. 2-Methylmaleate + H2O <=> D-erythro-3-Methylmalate (R03898, EC 4.2.1.35). Catalysed by 3-isopropylmalate/(R)-2-methylmalate dehydratase large subunit: leuC; 3-isopropylmalate/(R)-2-methylmalate dehydratase small subunit: leuD.
Step 4: D-erythro-3-Methylmalate => 2-Oxobutanoate. 2-Oxobutanoate + CO2 + NADH + H+ <=> D-erythro-3-Methylmalate + NAD+ (R00994, EC 1.1.1.85). Catalysed by 3-isopropylmalate dehydrogenase: leuB.

## Further reactions
L-Leucine <=> 4-Methyl-2-oxopentanoate. L-Leucine + 2-Oxoglutarate <=> 4-Methyl-2-oxopentanoate + L-Glutamate (R01090, EC 2.6.1.42). Catalysed by branched-chain amino acid aminotransferase: ilvE.

## Modules complete in this genome
Valine/isoleucine biosynthesis, pyruvate => valine / 2-oxobutanoate => isoleucine (M00019)
Leucine biosynthesis, 2-oxoisovalerate => 2-oxoisocaproate (M00432)
